Cell cycle organisation > DNA replication > elongation > DNA-tracking platform > PCNA sliding clamp loader complex
Physcomitrium patens, MapMan bin assignment (PLAZA 5.0)

Identifier: 13.2.3.4.2
Parent bin: Cell cycle organisation > DNA replication > elongation > DNA-tracking platform
Child terms with annotated genes: Cell cycle organisation > DNA replication > elongation > DNA-tracking platform > PCNA sliding clamp loader complex > component RFC1 (1); Cell cycle organisation > DNA replication > elongation > DNA-tracking platform > PCNA sliding clamp loader complex > component RFC2 (1); Cell cycle organisation > DNA replication > elongation > DNA-tracking platform > PCNA sliding clamp loader complex > component RFC3 (1); Cell cycle organisation > DNA replication > elongation > DNA-tracking platform > PCNA sliding clamp loader complex > component RFC4 (1); Cell cycle organisation > DNA replication > elongation > DNA-tracking platform > PCNA sliding clamp loader complex > component RFC5 (1)

Cell cycle organisation > DNA replication > elongation > DNA-tracking platform > PCNA sliding clamp loader complex > component RFC1 (1):
LOC112275181

Cell cycle organisation > DNA replication > elongation > DNA-tracking platform > PCNA sliding clamp loader complex > component RFC2 (1):
LOC112293544

Cell cycle organisation > DNA replication > elongation > DNA-tracking platform > PCNA sliding clamp loader complex > component RFC3 (1):
- LOC112277445 (replication factor C subunit 3)

Cell cycle organisation > DNA replication > elongation > DNA-tracking platform > PCNA sliding clamp loader complex > component RFC4 (1):
- LOC112279378 (replication factor C subunit 2)

Cell cycle organisation > DNA replication > elongation > DNA-tracking platform > PCNA sliding clamp loader complex > component RFC5 (1):
LOC112290299
